Pyridoxal 5'-phosphate salvage in Abrus precatorius

Class: Cofactor metabolism. Proteins placed by automatic annotation (unreviewed entries).

Sub-pathway: pyridoxal 5'-phosphate from pyridoxamine 5'-phosphate
Step 1 of 1: NAD(P)H-hydrate epimerase (EC 5.1.99.6). Genes: LOC113865935 (A0A8B8LJX4)
  (6R)-NADHX = (6S)-NADHX [RHEA:32215]
  (6R)-NADPHX = (6S)-NADPHX [RHEA:32227]
Step 1 of 1: NAD(P)H-hydrate epimerase (EC 5.1.99.6). Genes: LOC113865935 (A0A8B8LJI5)
  (6R)-NADPHX = (6S)-NADPHX [RHEA:32227]
  (6R)-NADHX = (6S)-NADHX [RHEA:32215]

Not placed at a step:
Other members. Genes: LOC113849639 (A0A8B8JVL7)
